Galactose metabolism in Penicillium solitum

Class: Carbohydrate metabolism. Proteins placed by automatic annotation (unreviewed entries).

Member: UDP-glucose--hexose-1-phosphate uridylyltransferase (EC 2.7.7.12). Genes: PENSOL_c015G03648 (A0A1V6R525)
  alpha-D-galactose 1-phosphate + UDP-alpha-D-glucose = alpha-D-glucose 1-phosphate + UDP-alpha-D-galactose [RHEA:13989]
Member: UDP-glucose 4-epimerase (EC 5.1.3.2). Genes: PENSOL_c029G00496 (A0A1V6QXJ0)
  UDP-alpha-D-glucose = UDP-alpha-D-galactose [RHEA:22168]
